Polyketide sugar unit biosynthesis - Nocardia gipuzkoensis
KEGG pathway ngp00523
Organism: Nocardia gipuzkoensis (Prokaryotes > Bacteria > Actinomycetota > Nocardia)
Derived from the reference map by orthology, which does not show that the pathway is active here.
Class: Metabolism > Metabolism of terpenoids and polyketides

[dTDP-L-Rha biosynthesis, Glc-1P => dTDP-L-Rha (module M00793, complete in this genome)]
1. D-Glucose 1-phosphate => dTDP-glucose. dTTP + D-Glucose 1-phosphate <=> Diphosphate + dTDP-glucose (R02328, EC 2.7.7.24). Catalysed by glucose-1-phosphate thymidylyltransferase: rfbA (LTT66_13725).
2. dTDP-glucose => dTDP-4-oxo-6-deoxy-D-glucose. dTDP-glucose <=> dTDP-4-oxo-6-deoxy-D-glucose + H2O (R06513, EC 4.2.1.46). Catalysed by dTDP-glucose 4,6-dehydratase: rfbB (LTT66_13740).
3. dTDP-4-oxo-6-deoxy-D-glucose <=> dTDP-4-dehydro-beta-L-rhamnose (R06514, EC 5.1.3.13). Catalysed by dTDP-4-dehydrorhamnose 3,5-epimerase: LTT66_13720.
4. dTDP-4-dehydro-beta-L-rhamnose => dTDP-L-rhamnose. dTDP-L-rhamnose + NADP+ <=> dTDP-4-dehydro-beta-L-rhamnose + NADPH + H+ (R02777, EC 1.1.1.133). Catalysed by dTDP-4-dehydrorhamnose reductase: rfbD (LTT66_19685).

[Further reactions]
  dTDP-4-oxo-2,6-dideoxy-D-allose => dTDP-3-methyl-4-oxo-2,6-dideoxy-D-glucose. S-Adenosyl-L-methionine + dTDP-4-oxo-2,6-dideoxy-D-allose <=> S-Adenosyl-L-homocysteine + dTDP-3-methyl-4-oxo-2,6-dideoxy-D-glucose (R08933, EC 2.1.1.-). Catalysed by NDP-4-keto-2,6-dideoxyhexose 3-C-methyltransferase: LTT66_33290.
  dTDP-6-deoxy-beta-L-talose <=> dTDP-L-rhamnose (R10279, EC 5.1.3.25). Catalysed by dTDP-L-rhamnose 4-epimerase: LTT66_07330.

[Compounds on the reference map, across all species]
D-Glucose 1-phosphate; dTDP-4-dehydro-beta-L-rhamnose; dTDP-glucose; dTDP-6-deoxy-beta-L-talose; dTDP-L-rhamnose; dTDP-4-amino-4,6-dideoxy-D-glucose; dTDP-D-glucuronate; dTDP-3,4-dioxo-2,6-dideoxy-D-glucose; dTDP-D-fucose; dTDP-4-dimethylamino-4,6-dideoxy-5-C-methyl-D-allose; dTDP-4-oxo-5-C-methyl-L-rhamnose; dTDP-4-amino-4,6-dideoxy-5-C-methyl-D-allose; dTDP-4-oxo-6-deoxy-D-glucose; dTDP-3-oxo-6-deoxy-D-glucose; dTDP-3-oxo-4,6-dideoxy-D-glucose; dTDP-3-amino-3,4,6-trideoxy-D-glucose; dTDP-D-desosamine; dTDP-6-deoxy-D-allose; dTDP-3-methyl-4-oxo-2,6-dideoxy-L-allose; dTDP-L-mycarose; Maltol; dTDP-L-megosamine; dTDP-L-olivose; dTDP-L-oleandrose; dTDP-4-oxo-2,6-dideoxy-D-glucose; dTDP-3-amino-3,6-dideoxy-D-glucose; dTDP-4-oxo-6-deoxy-D-allose; dTDP-4-oxo-2,6-dideoxy-L-mannose; dTDP-4-oxo-2,6-dideoxy-D-allose; dTDP-D-mycaminose; dTDP-3-amino-2,3,6-trideoxy-4-keto-D-glucose; dTDP-5-dimethyl-L-lyxose; dTDP-3-oxo-2,6-dideoxy-D-glucose; dTDP-2,6-dideoxy-D-kanosamine; dTDP-D-angolosamine; dTDP-4-oxo-2,3,6-trideoxy-D-glucose; dTDP-4-amino-2,3,4,6-tetradeoxy-D-glucose; dTDP-D-forosamine; dTDP-3-methyl-4-oxo-2,6-dideoxy-D-glucose; dTDP-3-amino-3,6-dideoxy-alpha-D-galactopyranose; dTDP-3-dimethylamino-3,6-dideoxy-alpha-D-galactopyranose; dTDP-3-dehydro-6-deoxy-alpha-D-galactopyranose; dTDP-3-acetamido-3,6-dideoxy-alpha-D-galactopyranose; dTDP-alpha-D-fucofuranose; dTDP-3-O-methyl-4-oxo-2,6-dideoxy-L-mannose; dTDP-3-N,N-dimethylamino-2,3,6-trideoxy-4-keto-D-glucose; dTDP-3-N,N-dimethylamino-4-oxo-2,3,6-trideoxy-L-allose; dTDP-4-hydroxyamino-4,6-dideoxy-alpha-D-glucose; dTDP-4-deoxy-4-thio-alpha-D-digitoxose; dTDP-3-O-methyl-beta-L-rhamnose; dTDP-4-oxo-alpha-D-xylose; dTDP-4-oxo-2-deoxy-alpha-D-pentos-2-ene; dTDP-4-oxo-2-deoxy-beta-L-xylose; dTDP-4-amino-2,4-dideoxy-beta-L-xylose; dTDP-4-methylamino-2,4-dideoxy-beta-L-xylose; dTDP-4-ethylamino-3-O-methyl-2,4-dideoxy-L-threo-pentopyranose; dTDP-3-methyl-4-oxo-alpha-D-ribopyranose; dTDP-madurosamine

[Modules complete in this genome]
  dTDP-L-Rha biosynthesis, Glc-1P => dTDP-L-Rha (M00793)

[Related pathways]
  Novobiocin biosynthesis; Amino sugar and nucleotide sugar metabolism; Streptomycin biosynthesis; Biosynthesis of enediyne antibiotics
